One subsystem of KBase model GCF_000317635.1, a genome-scale metabolic model of Halothece sp. PCC 7418: 6 reactions and 11 genes.
The model file names no subsystems; reactions are grouped by the subsystem or pathway that their identifiers have in BiGG, VMH, KEGG or MetaCyc, so a group may be only a fragment of its pathway.

- Glucose-1-phosphate + TTP ⇌ PPi + dTDPglucose in the cytosol. dTTP:alpha-D-glucose-1-phosphate thymidylyltransferase (EC 2.7.7.24), encoded by PCC7418_RS01910 and PCC7418_RS16265.
- dTDPglucose → H2O + dTDP-4-oxo-6-deoxy-D-glucose in the cytosol. dTDPglucose 4,6-hydro-lyase (EC 4.2.1.46), encoded by PCC7418_RS19915 and PCC7418_RS06795.
- dTDP-4-oxo-6-deoxy-D-glucose ⇌ dTDP-4-oxo-L-rhamnose in the cytosol. dTDP-4-dehydro-6-deoxy-D-glucose 3,5-epimerase (EC 5.1.3.13), encoded by PCC7418_RS16275 and PCC7418_RS01900.
- NADP + dTDP-rhamnose ⇌ NADPH + H+ + dTDP-4-oxo-L-rhamnose in the cytosol. dTDP-6-deoxy-L-mannose:NADP+ 4-oxidoreductase (EC 1.1.1.133), encoded by PCC7418_RS16270 and PCC7418_RS01905.
- H2O + Inositol 3-phosphate → Phosphate + L-Inositol in the cytosol. 1D-myo-Inositol 3-phosphate phosphohydrolase (EC 3.1.3.25), encoded by PCC7418_RS09740.
- ATP + D-Glucose ⇌ ADP + H+ + D-glucose-6-phosphate in the cytosol. ATP:D-glucose 6-phosphotransferase (EC 2.7.1.1, 2.7.1.2), encoded by PCC7418_RS02505 and PCC7418_RS04650.

Subsystem: Streptomycin biosynthesis